Organism: Mus musculus (translated from human by orthology)
Evidence: text mining, prediction, high-throughput screens or automatic expansion of pathway diagrams; not curated as such by hand

Text-mined or predicted regulation:
- Hnf4a (Hepatocyte nuclear factor 4-alpha) induces transcription of [this gene product] [ExTRI; PMID 16807375]
- Transcription factors without a cited paper, each regulates transcription of [this gene product]: Cebpa, Ctcf, Egr1, Esr1, Fos, Foxa1, Gata3, Stat1, Tfap2c [PAZAR, DoRothEA confidence D]

Target: Acmsd
Identifier: Q8R519
Protein name: 2-amino-3-carboxymuconate-6-semialdehyde decarboxylase